One subsystem of Gut microbiome atlas model msp_1389, a genome-scale metabolic model of unclassified Anaeroplasmataceae (metagenomic species pangenome msp_1389): 7 reactions.
The model file names no subsystems; reactions are grouped by the subsystem or pathway that their identifiers have in BiGG, VMH, KEGG or MetaCyc, so a group may be only a fragment of its pathway.

reaction | equation | compartment | EC | gene rule | PMID
acetaldehyde:NAD+ oxidoreductase (CoA-acetylating) | NAD + CoA + Acetaldehyde → NADH + Acetyl-CoA + H+ | cytosol | 1.2.1.10 | - | -
L-Phenylalanine:2-oxoglutarate aminotransferase | 2-Oxoglutarate + L-Phenylalanine ⇌ L-Glutamate + Phenylpyruvate | cytosol | 2.6.1.1, 2.6.1.1, 2.6.1.9, 2.6.1.5, 2.6.1.57, 2.6.1.58, 2.6.1.9 | - | -
4-hydroxy-2-oxopentanoate pyruvate-lyase | Pyruvate + Acetaldehyde ⇌ 4-Hydroxy-2-oxovalerate | cytosol | 4.1.3.39 | - | -
Phenylpropanoate:NAD+ delta2-oxidoreductase | NADH + H+ + (E)-Cinnamate → NAD + Phenylpropanoate | cytosol | 1.3.1.31 | - | -
3-phenylpropanoate,NADH:oxygen oxidoreductase (2,3-hydroxylating) | NADH + O2 + H+ + Phenylpropanoate → NAD + cis-3-(3-carboxyethyl)-3,5-cyclohexadiene-1,2-diol | cytosol | 1.14.12.19, 1.14.12.- | - | -
Phenylacetate:CoA ligase | ATP + CoA + PACT → PPi + AMP + Phenylacetyl-CoA | cytosol | 6.2.1.30 | - | -
trans-Cinnamate,NADH:oxygen oxidoreductase (2,3-hydroxylating) | NADH + O2 + H+ + (E)-Cinnamate → NAD + cis-3-(3-Carboxyethenyl)-3,5-cyclohexadiene-1,2-diol | cytosol | 1.14.12.19, 1.14.12.- | - | -

Subsystem: Phenylalanine metabolism